Thiamine biosynthesis in Cnuibacter physcomitrellae XAT

Genome GCF_002096055.1 (Actinomycetota); 5 of 11 orthologous groups present.

- ThiD, Hydroxymethylpyrimidine/phosphomethylpyrimidine kinase (COG0351; EC 2.7.1.49;EC 2.7.4.7): B5808_RS04365 (WP_188760955.1, 500 aa)
- ThiE, Thiamine monophosphate synthase (COG0352; EC 2.5.1.3): B5808_RS21450 (WP_085018684.1, 217 aa)
- ThiH, 2-iminoacetate synthase ThiH (COG1060; EC 4.1.99.19): B5808_RS13295 (WP_157127218.1, 806 aa)
- ThiL, Thiamine monophosphate kinase (COG0611; EC 2.7.4.16): B5808_RS12020 (WP_085020008.1, 386 aa)
- ThiM, Hydroxyethylthiazole kinase (COG2145; EC 2.7.1.50): B5808_RS04355 (WP_085021335.1, 269 aa)
Not found in this genome: ThiC (COG0422), ThiS (COG2104), ThiI (COG0301), ThiG (COG2022), ThiN (COG1564), ThiR (COG1992)
